MapMan bin: Cytoskeleton organisation > microfilament network > actin polymerisation > fimbrin actin-crosslinking factor
Species: Arabidopsis thaliana
Database: MapMan bin assignment (PLAZA 5.0)
Identifier: 20.2.2.4
Parent bin: Cytoskeleton organisation > microfilament network > actin polymerisation

Genes assigned to this bin (5):
AT2G04750, AT5G48460, AT5G55400, FIM1, FIM5
